Phenylacetate degradation in Desulfomonile tiedjei DSM 6799

Class: Aromatic compound metabolism. Proteins placed by automatic annotation (unreviewed entries).

Member: phenylacetate--CoA ligase (EC 6.2.1.30). Genes: Desti_0569 (I4C160), Desti_1836 (I4C4Q3)
  2-phenylacetate + ATP + CoA = phenylacetyl-CoA + AMP + diphosphate [RHEA:20956]
